L-isoleucine biosynthesis in Aerococcus tenax

Class: Amino-acid biosynthesis. Proteins placed by automatic annotation (unreviewed entries).

Sub-pathway: L-isoleucine from 2-oxobutanoate
Step 4 of 4: branched-chain-amino-acid transaminase (EC 2.6.1.42). Genes: F6I34_08825 (A0A329PHT7)
  L-valine + 2-oxoglutarate = 3-methyl-2-oxobutanoate + L-glutamate [RHEA:24813]
  L-isoleucine + 2-oxoglutarate = (S)-3-methyl-2-oxopentanoate + L-glutamate [RHEA:24801]
  L-leucine + 2-oxoglutarate = 4-methyl-2-oxopentanoate + L-glutamate [RHEA:18321]
